Pathway: Folate transport and metabolism - Xiphias gladius (swordfish)
KEGG pathway xgl04981
Organism: Xiphias gladius (swordfish) (Eukaryotes > Animals > Fishes > other Teleostei)
The steps and any description are KEGG's general ones. This genome's genes are matched to them by orthology.
Class: Organismal Systems > Digestive system

Genes:
- zgc:153031 (120792931): dihydrofolate reductase [K00287; EC 1.5.1.3]
- dhfr (120805534): dihydrofolate reductase [K00287; EC 1.5.1.3]
- mthfd1b (120795619): C-1-tetrahydrofolate synthase, cytoplasmic isoform X1 [K00288; EC 1.5.1.5, 3.5.4.9, 6.3.4.3]
- 120805803: betaine--homocysteine S-methyltransferase 1-like isoform X1 [K00544; EC 2.1.1.5]
- 120806477: betaine--homocysteine S-methyltransferase 1 isoform X1 [K00544; EC 2.1.1.5]
- zgc:172121 (120790575): homocysteine S-methyltransferase YbgG [K00547; EC 2.1.1.10]
- mtr (120794472): methionine synthase isoform X1 [K00548; EC 2.1.1.13]
- tyms (120790006): thymidylate synthase [K00560; EC 2.1.1.45]
- shmt2 (120783098): serine hydroxymethyltransferase, mitochondrial [K00600; EC 2.1.2.1]
- shmt1 (120788307): serine hydroxymethyltransferase, cytosolic [K00600; EC 2.1.2.1]
- 120804294: serine hydroxymethyltransferase, mitochondrial-like isoform X1 [K00600; EC 2.1.2.1]
- fpgs (120806295): folylpolyglutamate synthase [K01930; EC 6.3.2.17]
- mthfs (120786810): 5-formyltetrahydrofolate cyclo-ligase [K01934; EC 6.3.3.2]
- abcc1 (120788352): ATP-binding cassette, subfamily C (CFTR/MRP), member 1 [K05665; EC 7.6.2.3]
- abcc6a (120800573): ATP-binding cassette, subfamily C (CFTR/MRP), member 1 [K05665; EC 7.6.2.3]
- 120806736: ATP-binding cassette, subfamily C (CFTR/MRP), member 1 [K05665; EC 7.6.2.3]
- abcc2 (120796408): ATP-binding cassette, subfamily C (CFTR/MRP), member 2 [K05666]
- abcc3 (120794374): ATP-binding cassette, subfamily C (CFTR/MRP), member 3 [K05667]
- wu:fb13g09 (120785291): ATP-binding cassette, subfamily C (CFTR/MRP), member 5 [K05668]
- abcc5 (120791839): ATP-binding cassette, subfamily C (CFTR/MRP), member 5 [K05668]
- 120801408: multidrug resistance-associated protein 4-like isoform X1 [K05673]
- 120797249: broad substrate specificity ATP-binding cassette transporter ABCG2-like isoform X1 [K05681]
- 120800361: broad substrate specificity ATP-binding cassette transporter ABCG2-like [K05681]
- abcg2b (120800449): broad substrate specificity ATP-binding cassette transporter ABCG2b [K05681]
- slc22a6l (120802174): MFS transporter, OCT family, solute carrier family 22 (organic anion transporter), member 6 [K08203]
- rtbdn (120787580): retbindin [K13649]
- folr (120791766): folate receptor isoform X1 [K13649]
- slco2b1 (120802485): solute carrier organic anion transporter family, member 2B [K14352]
- slc19a1 (120798179): solute carrier family 19 (folate transporter), member 1 [K14609]
- slc46a1 (120791777): MFS transporter, PCFT/HCP family, solute carrier family 46 (folate transporter), member 1 [K14613]
- mthfr (120803549): methylenetetrahydrofolate reductase (NADPH) [K25004; EC 1.5.1.53]
